RNA processing > messenger ribonucleoparticle (mRNP) export > mRNP remodeling > ATP-dependent helicase (DBP5/LOS4)
Micromonas commoda, MapMan bin assignment (PLAZA 5.0)

Identifier: 16.10.3.1
Parent bin: RNA processing > messenger ribonucleoparticle (mRNP) export > mRNP remodeling

Genes assigned to this bin (1):
- MCO11G217
